Pyridoxine 5'-phosphate biosynthesis in Halioglobus maricola

Class: Cofactor biosynthesis. Proteins placed by automatic annotation (unreviewed entries).

Sub-pathway: pyridoxine 5'-phosphate from D-erythrose 4-phosphate
Step 2 of 5: 4-phosphoerythronate dehydrogenase (EC 1.1.1.290). Genes: pdxB (EY643_10415, A0A5P9NJX8)
  4-phospho-D-erythronate + NAD(+) = (R)-3-hydroxy-2-oxo-4-phosphooxybutanoate + NADH + H(+) [RHEA:18829]
Step 3 of 5: phosphoserine transaminase (EC 2.6.1.52). Genes: serC (EY643_06500, A0A5P9NHM1)
  O-phospho-L-serine + 2-oxoglutarate = 3-phosphooxypyruvate + L-glutamate [RHEA:14329]
  4-(phosphooxy)-L-threonine + 2-oxoglutarate = (R)-3-hydroxy-2-oxo-4-phosphooxybutanoate + L-glutamate [RHEA:16573]
Step 4 of 5: 4-hydroxythreonine-4-phosphate dehydrogenase (EC 1.1.1.262). Genes: pdxA (EY643_01760, A0A5P9NFD6)
  4-(phosphooxy)-L-threonine + NAD(+) = 3-amino-2-oxopropyl phosphate + CO2 + NADH [RHEA:32275]
Step 5 of 5: pyridoxine 5'-phosphate synthase (EC 2.6.99.2). Genes: pdxJ (EY643_06425, A0A5P9NIE5)
  3-amino-2-oxopropyl phosphate + 1-deoxy-D-xylulose 5-phosphate = pyridoxine 5'-phosphate + phosphate + 2 H2O + H(+) [RHEA:15265]
